3-deoxy-D-manno-octulosonate biosynthesis in Neorhodopirellula pilleata

Class: Carbohydrate biosynthesis. Proteins placed by automatic annotation (unreviewed entries).

Sub-pathway: 3-deoxy-D-manno-octulosonate from D-ribulose 5-phosphate
Step 2 of 3: 3-deoxy-8-phosphooctulonate synthase (EC 2.5.1.55). Genes: kdsA (Pla100_33600, A0A5C6A8T2)
  D-arabinose 5-phosphate + phosphoenolpyruvate + H2O = 3-deoxy-alpha-D-manno-2-octulosonate-8-phosphate + phosphate [RHEA:14053]
